Organism: Mus musculus
Source: Rat Genome Database disease ontology annotations
Evidence codes: ISO sequence orthology

Genes annotated directly (1):
- Paics: ISO from OMIM; ISO from ClinVar PMID:25741868

Disease: PHOSPHORIBOSYLAMINOIMIDAZOLE CARBOXYLASE DEFICIENCY
This disease is an autosomal recessive disorder characterized by multiple congenital anomalies and early neonatal death.
Identifier: DOID:9000051
Synonyms: PAICSD
Parent terms: is a autosomal recessive disease; is a Multiple Abnormalities
